One subsystem of 1795827.3 (emmamglass/ProbioticsAndWomensHealth), a genome-scale metabolic model of Eikenella longinqua: 7 reactions and 15 genes.
The model file names no subsystems; reactions are grouped by the subsystem or pathway that their identifiers have in BiGG, VMH, KEGG or MetaCyc, so a group may be only a fragment of its pathway.
Gene identifiers with a prefix, such as eex:EZJ17_01920, appear to be sequence matches in KEGG and can belong to other species.

- 2-Phosphoglycolate + H2O => Glycolate + Phosphate in the cytosol. Phosphoglycolate Phosphatase, Glyoxysomal (EC 3.1.3.18), encoded by eex:EZJ17_01920 or xal:XALC_2727 or ssal:SPISAL_01740 or ecor:SAMEA4412678_1597.
- NAD + Glycolate <=> NADH + Glyoxalate + H+ in the cytosol. Glycolate dehydrogenase (NAD) (EC 1.1.1.26, 1.1.1.29, 1.1.99.14), encoded by eex:EZJ17_06690.
- 3-Oxalomalate <=> Oxaloacetate + Glyoxalate in the cytosol. 3-Oxalomalate Glyoxylate-Lyase (Oxaloacetate-Forming) (EC 4.1.3.13), no gene assigned.
- NAD + Glycine + Tetrahydrofolate <=> NADH + CO2 + NH3 + 5-10-Methylenetetrahydrofolate in the cytosol. Aminomethyltransferase (EC 1.4.4.2, 1.8.1.4, 2.1.2.10), encoded by ecor:SAMEA4412678_0913 or eex:EZJ17_08590 or ecor:SAMEA4412678_0694 or ecor:SAMEA4412678_0695 or ecor:SAMEA4412678_1047 or nio:NITINOP_1918 or eex:EZJ17_02645.
- Glycolaldehyde + H2O + NAD => NADH + 2 H+ + Glycolate in the cytosol. Glycolaldehyde Dehydrogenase (EC 1.2.1.21), encoded by nel:NELON_11620.
- 2 H2O2 => 2 H2O + O2 in the cytosol. CAT (EC 1.11.1.21, 1.11.1.6), encoded by nms:NMBM01240355_0222.
- NAD + Formate => NADH + CO2 in the cytosol. Nad+ Oxidoreductase (EC 1.17.1.9, 1.2.1.2), encoded by azc:AZC_3452.

Subsystem: Glyoxylate and dicarboxylate metabolism